Fatty acid biosynthesis in Hymenobacter coccineus

Class: Lipid metabolism. Proteins placed by automatic annotation (unreviewed entries).

Member: beta-ketoacyl-[acyl-carrier-protein] synthase III (EC 2.3.1.180). Genes: fabH (BEN49_13305, A0A1G1SW25)
  malonyl-[ACP] + acetyl-CoA + H(+) = 3-oxobutanoyl-[ACP] + CO2 + CoA [RHEA:12080]
Member: 3-oxoacyl-[acyl-carrier-protein] reductase (EC 1.1.1.100). Genes: BEN49_08600 (A0A1G1TFP0)
  a (3R)-hydroxyacyl-[ACP] + NADP(+) = a 3-oxoacyl-[ACP] + NADPH + H(+) [RHEA:17397]
Member: beta-ketoacyl-[acyl-carrier-protein] synthase I (EC 2.3.1.41); beta-ketoacyl-[acyl-carrier-protein] synthase II (EC 2.3.1.179). Genes: BEN49_09510 (A0A1G1TE61)
  a fatty acyl-[ACP] + malonyl-[ACP] + H(+) = a 3-oxoacyl-[ACP] + holo-[ACP] + CO2 [RHEA:22836]
  (9Z)-hexadecenoyl-[ACP] + malonyl-[ACP] + H(+) = 3-oxo-(11Z)-octadecenoyl-[ACP] + holo-[ACP] + CO2 [RHEA:55040]
Other members. Genes: BEN49_13295 (A0A1G1SW18), acpP (BEN49_09515, A0A1G1TE86)
